DCAR_017496 targets
Daucus carota, PlantRegMap

Method: promoter scan with the factor's binding motif, no further support

Genes with the motif in their promoter (351):
DCAR_001458, DCAR_020009, DCAR_027054, DCAR_001770, DCAR_023158, DCAR_028282, DCAR_026265, DCAR_023963, DCAR_011784, DCAR_018091, DCAR_008842, DCAR_016209, DCAR_018147, DCAR_010857, DCAR_023528, DCAR_026633, DCAR_025562, DCAR_010185, DCAR_032030, DCAR_013400, DCAR_007291, DCAR_023936, DCAR_018368, DCAR_018463, DCAR_016194,
DCAR_006816, DCAR_007827, DCAR_029578, DCAR_016169, DCAR_009420, DCAR_012230, DCAR_027758, DCAR_000259, DCAR_006172, DCAR_023630, DCAR_003246, DCAR_002374, DCAR_014283, DCAR_028039, DCAR_001984, DCAR_017220, DCAR_025772, DCAR_007289, DCAR_025696, DCAR_029260, DCAR_021218, DCAR_020076, DCAR_017912, DCAR_029247, DCAR_030450,
DCAR_002989, DCAR_013881, DCAR_003545, DCAR_025181, DCAR_014085, DCAR_014581, DCAR_003894, DCAR_023419, DCAR_020667, DCAR_012331, DCAR_027844, DCAR_027968, DCAR_013201, DCAR_019415, DCAR_027656, DCAR_007793, DCAR_005989, DCAR_003057, DCAR_028787, DCAR_012793, DCAR_001055, DCAR_031759, DCAR_005562, DCAR_021093, DCAR_001778,
DCAR_008700, DCAR_012794, DCAR_013316, DCAR_016239, DCAR_014556, DCAR_016177, DCAR_000354, DCAR_002441, DCAR_028682, DCAR_011789, DCAR_013222, DCAR_006673, DCAR_027593, DCAR_006776, DCAR_022928, DCAR_009899, DCAR_022307, DCAR_023287, DCAR_012835, DCAR_010228, DCAR_029382, DCAR_023038, DCAR_019632, DCAR_026679, DCAR_002712,
DCAR_011503, DCAR_023381, DCAR_014158, DCAR_011598, DCAR_008772, DCAR_003646, DCAR_018029, DCAR_009158, DCAR_024769, DCAR_029186, DCAR_004646, DCAR_009477, DCAR_006215, DCAR_007214, DCAR_031738, DCAR_011141, DCAR_006343, DCAR_025345, DCAR_011896, DCAR_004882, DCAR_031242, DCAR_011007, DCAR_020812, DCAR_022964, DCAR_024999,
DCAR_019321, DCAR_024547, DCAR_013851, DCAR_026383, DCAR_012296, DCAR_026251, DCAR_003685, DCAR_026590, DCAR_000332, DCAR_014399, DCAR_005656, DCAR_024155, DCAR_024920, DCAR_027086, DCAR_022961, DCAR_025902, DCAR_009778, DCAR_007581, DCAR_014883, DCAR_031525, DCAR_019814, DCAR_002250, DCAR_019350, DCAR_029838, DCAR_024216,
DCAR_005367, DCAR_029237, DCAR_022950, DCAR_031110, DCAR_024045, DCAR_022807, DCAR_019870, DCAR_014054, DCAR_005986, DCAR_014555, DCAR_024507, DCAR_017381, DCAR_029293, DCAR_024712, DCAR_023960, DCAR_016610, DCAR_025531, DCAR_020075, DCAR_007567, DCAR_029692, DCAR_018093, DCAR_012381, DCAR_027879, DCAR_028370, DCAR_028502,
DCAR_031760, DCAR_007752, DCAR_003267, DCAR_001871, DCAR_021810, DCAR_007565, DCAR_009557, DCAR_020965, DCAR_026811, DCAR_023933, DCAR_014201, DCAR_018096, DCAR_002984, DCAR_017404, DCAR_012786, DCAR_018422, DCAR_023053, DCAR_002579, DCAR_029548, DCAR_002681, DCAR_003043, DCAR_023827, DCAR_023349, DCAR_025413, DCAR_004884,
DCAR_011140, DCAR_001538, DCAR_013112, DCAR_006631, DCAR_024686, DCAR_004337, DCAR_009166, DCAR_029653, DCAR_013601, DCAR_004127, DCAR_003115, DCAR_018423, DCAR_021980, DCAR_024910, DCAR_009609, DCAR_024221, DCAR_003031, DCAR_009977, DCAR_013828, DCAR_018431, DCAR_011429, DCAR_028835, DCAR_017540, DCAR_022560, DCAR_001056,
DCAR_008661, DCAR_030784, DCAR_021886, DCAR_019396, DCAR_012728, DCAR_017123, DCAR_017119, DCAR_003549, DCAR_032209, DCAR_028736, DCAR_010493, DCAR_006943, DCAR_028911, DCAR_032302, DCAR_032165, DCAR_023644, DCAR_018997, DCAR_007671, DCAR_008342, DCAR_004453, DCAR_021440, DCAR_026275, DCAR_024544, DCAR_022010, DCAR_025837,
DCAR_019923, DCAR_003732, DCAR_021465, DCAR_028184, DCAR_022415, DCAR_013240, DCAR_009210, DCAR_016508, DCAR_024624, DCAR_029246, DCAR_031246, DCAR_024215, DCAR_028707, DCAR_023096, DCAR_026707, DCAR_014919, DCAR_029941, DCAR_013977, DCAR_022663, DCAR_017238, DCAR_014181, DCAR_027053, DCAR_029616, DCAR_014707, DCAR_002546,
DCAR_010308, DCAR_022519, DCAR_016359, DCAR_021040, DCAR_001610, DCAR_016939, DCAR_013794, DCAR_011182, DCAR_017545, DCAR_025627, DCAR_006858, DCAR_011866, DCAR_003039, DCAR_011395, DCAR_025454, DCAR_007763, DCAR_017083, DCAR_017948, DCAR_013925, DCAR_016133, DCAR_021114, DCAR_024299, DCAR_031185, DCAR_025979, DCAR_005025,
DCAR_003763, DCAR_025838, DCAR_017152, DCAR_006290, DCAR_015098, DCAR_011743, DCAR_023629, DCAR_025045, DCAR_023502, DCAR_026943, DCAR_018043, DCAR_026902, DCAR_007382, DCAR_017295, DCAR_031912, DCAR_031255, DCAR_011767, DCAR_011405, DCAR_001388, DCAR_030107, DCAR_027316, DCAR_000804, DCAR_006016, DCAR_024930, DCAR_023599,
DCAR_025476, DCAR_017498, DCAR_009797, DCAR_007978, DCAR_012216, DCAR_013206, DCAR_001109, DCAR_007082, DCAR_015192, DCAR_002466, DCAR_031702, DCAR_020118, DCAR_001547, DCAR_025260, DCAR_029525, DCAR_024760, DCAR_014941, DCAR_015134, DCAR_005988, DCAR_018669, DCAR_025087, DCAR_012847, DCAR_011120, DCAR_029236, DCAR_001141,
DCAR_026957
